DTTP biosynthesis in Isoptericola sediminis

Class: Pyrimidine metabolism. Proteins placed by automatic annotation (unreviewed entries).

Member: thymidylate synthase (EC 2.1.1.45). Genes: thyA (HLI28_08580, A0A849K8S4)
  dUMP + (6R)-5,10-methylene-5,6,7,8-tetrahydrofolate = 7,8-dihydrofolate + dTMP [RHEA:12104]
